A KEGG organism pathway
Organism: Enterococcus raffinosus (Prokaryotes > Bacteria > Bacilli > Enterococcus)
The steps and any description are KEGG's general ones. This genome's genes are matched to them by orthology.

Reaction sequence 1:
1) 5-Phospho-alpha-D-ribose 1-diphosphate <=> 1-(5-Phospho-D-ribosyl)-ATP. 1-(5-Phospho-D-ribosyl)-ATP + Diphosphate <=> ATP + 5-Phospho-alpha-D-ribose 1-diphosphate (R01071, EC 2.4.2.17). Catalysed by ATP phosphoribosyltransferase: J9537_04015.
2) 1-(5-Phospho-D-ribosyl)-ATP => Phosphoribosyl-AMP. 1-(5-Phospho-D-ribosyl)-ATP + H2O <=> Phosphoribosyl-AMP + Diphosphate (R04035, EC 3.6.1.31). Catalysed by phosphoribosyl-AMP cyclohydrolase / phosphoribosyl-ATP pyrophosphohydrolase: J9537_04050.
3) Phosphoribosyl-AMP => 5-(5-Phospho-D-ribosylaminoformimino)-1-(5-phosphoribosyl)-imidazole-4-carboxamide. Phosphoribosyl-AMP + H2O <=> 5-(5-Phospho-D-ribosylaminoformimino)-1-(5-phosphoribosyl)-imidazole-4-carboxamide (R04037, EC 3.5.4.19). Catalysed by phosphoribosyl-AMP cyclohydrolase / phosphoribosyl-ATP pyrophosphohydrolase: J9537_04050.
4) 5-(5-Phospho-D-ribosylaminoformimino)-1-(5-phosphoribosyl)-imidazole-4-carboxamide <=> N-(5'-Phospho-D-1'-ribulosylformimino)-5-amino-1-(5''-phospho-D-ribosyl)-4-imidazolecarboxamide (R04640, EC 5.3.1.16). Catalysed by phosphoribosylformimino-5-aminoimidazole carboxamide ribotide isomerase: hisA (J9537_04040).
5) N-(5'-Phospho-D-1'-ribulosylformimino)-5-amino-1-(5''-phospho-D-ribosyl)-4-imidazolecarboxamide => D-erythro-1-(Imidazol-4-yl)glycerol 3-phosphate. N-(5'-Phospho-D-1'-ribulosylformimino)-5-amino-1-(5''-phospho-D-ribosyl)-4-imidazolecarboxamide + L-Glutamine <=> D-erythro-1-(Imidazol-4-yl)glycerol 3-phosphate + 1-(5'-Phosphoribosyl)-5-amino-4-imidazolecarboxamide + L-Glutamate (R04558, EC 4.3.2.10). Catalysed by imidazole glycerol-phosphate synthase subunit HisF: hisF (J9537_04045); imidazole glycerol-phosphate synthase subunit HisH: hisH (J9537_04035).
6) D-erythro-1-(Imidazol-4-yl)glycerol 3-phosphate => 3-(Imidazol-4-yl)-2-oxopropyl phosphate. D-erythro-1-(Imidazol-4-yl)glycerol 3-phosphate <=> 3-(Imidazol-4-yl)-2-oxopropyl phosphate + H2O (R03457, EC 4.2.1.19). Catalysed by imidazoleglycerol-phosphate dehydratase: hisB (J9537_04030).
7) 3-(Imidazol-4-yl)-2-oxopropyl phosphate <=> L-Histidinol phosphate. L-Histidinol phosphate + 2-Oxoglutarate <=> 3-(Imidazol-4-yl)-2-oxopropyl phosphate + L-Glutamate (R03243, EC 2.6.1.9). Catalysed by histidinol-phosphate aminotransferase: J9537_04025.
8) L-Histidinol phosphate => L-Histidinol. L-Histidinol phosphate + H2O <=> L-Histidinol + Orthophosphate (R03013, EC 3.1.3.15). Catalysed by histidinol-phosphatase (PHP family): J9537_04055.
9) L-Histidinol => L-Histidinal. L-Histidinol + NAD+ <=> L-Histidinal + NADH + H+ (R03012, EC 1.1.1.23). Catalysed by histidinol dehydrogenase: hisD (J9537_04020).
10) L-Histidinal => L-Histidine. L-Histidinal + H2O + NAD+ <=> L-Histidine + NADH + H+ (R01163, EC 1.1.1.23). Catalysed by histidinol dehydrogenase: hisD.

Name of this pathway: Histidine metabolism - Enterococcus raffinosus
KEGG pathway eraf00340
Class: Metabolism > Amino acid metabolism

Modules complete in this genome:
  Histidine biosynthesis, PRPP => histidine (M00026)
